UDP-alpha-D-glucuronate biosynthesis in Microbacterium telephonicum

Class: Nucleotide-sugar biosynthesis. Proteins placed by automatic annotation (unreviewed entries).

Sub-pathway: UDP-alpha-D-glucuronate from UDP-alpha-D-glucose
Step 1 of 1: UDP-glucose 6-dehydrogenase (EC 1.1.1.22). Genes: C7474_2592 (A0A498C4M0), C7474_2593 (A0A498C6Q5)
  UDP-alpha-D-glucose + 2 NAD(+) + H2O = UDP-alpha-D-glucuronate + 2 NADH + 3 H(+) [RHEA:23596]
